Pathway: Carbon fixation in photosynthetic organisms - Granulicella mallensis
KEGG pathway gma00710
Organism: Granulicella mallensis (Prokaryotes > Bacteria > Acidobacteriota > Granulicella)
Derived from the reference map by orthology, which does not show that the pathway is active here.
Class: Metabolism > Energy metabolism

CAM (Crassulacean acid metabolism), dark (module M00168, complete in this genome)
1. Phosphoenolpyruvate + CO2 => Oxaloacetate. Orthophosphate + Oxaloacetate <=> H2O + Phosphoenolpyruvate + CO2 (R00345, EC 4.1.1.31). Catalysed by phosphoenolpyruvate carboxylase: AciX8_0464.
2. Oxaloacetate => (S)-Malate. (S)-Malate + NAD+ <=> Oxaloacetate + NADH + H+ (R00342, EC 1.1.1.37). Catalysed by malate dehydrogenase: AciX8_1289.

Reductive pentose phosphate cycle (Calvin cycle) (module M00165, partly present)
1. CO2 + D-Ribulose 1,5-bisphosphate => 3-Phospho-D-glycerate. Reaction R00024. No gene is listed for this step.
2. 3-Phospho-D-glycerate => 3-Phospho-D-glyceroyl phosphate. ATP + 3-Phospho-D-glycerate <=> ADP + 3-Phospho-D-glyceroyl phosphate (R01512, EC 2.7.2.3). Catalysed by phosphoglycerate kinase: AciX8_1545.
3. 3-Phospho-D-glyceroyl phosphate => D-Glyceraldehyde 3-phosphate. D-Glyceraldehyde 3-phosphate + Orthophosphate + NAD+ <=> 3-Phospho-D-glyceroyl phosphate + NADH + H+ (R01061, EC 1.2.1.12). Catalysed by glyceraldehyde 3-phosphate dehydrogenase (phosphorylating): AciX8_1550.
4. D-Glyceraldehyde 3-phosphate <=> Glycerone phosphate (R01015, EC 5.3.1.1). Catalysed by triosephosphate isomerase (TIM): AciX8_1543.
5. D-Glyceraldehyde 3-phosphate + Glycerone phosphate => D-Fructose 1,6-bisphosphate. D-Fructose 1,6-bisphosphate <=> Glycerone phosphate + D-Glyceraldehyde 3-phosphate (R01068, EC 4.1.2.13). Catalysed by fructose-bisphosphate aldolase, class II: AciX8_1140.
6. D-Fructose 1,6-bisphosphate => D-Fructose 6-phosphate. D-Fructose 1,6-bisphosphate + H2O <=> D-Fructose 6-phosphate + Orthophosphate (R00762, EC 3.1.3.11). Catalysed by fructose-1,6-bisphosphatase I: AciX8_3897.
7. D-Fructose 6-phosphate + D-Glyceraldehyde 3-phosphate <=> D-Erythrose 4-phosphate + D-Xylulose 5-phosphate (R01067, EC 2.2.1.1). Catalysed by transketolase: AciX8_4664.
8. D-Erythrose 4-phosphate + Glycerone phosphate => Sedoheptulose 1,7-bisphosphate. Sedoheptulose 1,7-bisphosphate <=> Glycerone phosphate + D-Erythrose 4-phosphate (R01829, EC 4.1.2.13). Catalysed by fructose-bisphosphate aldolase, class II: AciX8_1140.
9. From the product of step 7: D-Erythrose 4-phosphate + D-Fructose 6-phosphate => Sedoheptulose 7-phosphate + D-Glyceraldehyde 3-phosphate. Sedoheptulose 7-phosphate + D-Glyceraldehyde 3-phosphate <=> D-Erythrose 4-phosphate + D-Fructose 6-phosphate (R08575, EC 2.2.1.2). Catalysed by transaldolase: AciX8_4704.
10. From the product of step 8: Sedoheptulose 1,7-bisphosphate => Sedoheptulose 7-phosphate. Reaction R01845. No gene is listed for this step.
11. Sedoheptulose 7-phosphate + D-Glyceraldehyde 3-phosphate <=> D-Ribose 5-phosphate + D-Xylulose 5-phosphate (R01641, EC 2.2.1.1). Catalysed by transketolase: AciX8_4664.
12. D-Ribose 5-phosphate <=> D-Ribulose 5-phosphate (R01056, EC 5.3.1.6). Catalysed by ribose 5-phosphate isomerase A: AciX8_4663.
13. From the product of step 11: D-Xylulose 5-phosphate => D-Ribulose 5-phosphate. D-Ribulose 5-phosphate <=> D-Xylulose 5-phosphate (R01529, EC 5.1.3.1). Catalysed by ribulose-phosphate 3-epimerase: AciX8_4623.
14. D-Ribulose 5-phosphate => D-Ribulose 1,5-bisphosphate. Reaction R01523. No gene is listed for this step.

Compounds on the reference map, across all species
H2O; CO2; Pyruvate; Oxaloacetate; L-Alanine; L-Aspartate; Phosphoenolpyruvate; D-Fructose 6-phosphate; Glycerone phosphate; D-Ribose 5-phosphate; D-Glyceraldehyde 3-phosphate; (S)-Malate; 3-Phospho-D-glycerate; D-Ribulose 5-phosphate; D-Xylulose 5-phosphate; 3-Phospho-D-glyceroyl phosphate; D-Erythrose 4-phosphate; D-Fructose 1,6-bisphosphate; Sedoheptulose 1,7-bisphosphate; D-Ribulose 1,5-bisphosphate; Sedoheptulose 7-phosphate

Modules complete in this genome
CAM (Crassulacean acid metabolism), dark (M00168)

Related pathways
Glycolysis / Gluconeogenesis; Phenylalanine, tyrosine and tryptophan biosynthesis; Glyoxylate and dicarboxylate metabolism; Other carbon fixation pathways
